L-arginine degradation via AST pathway in Solimonas terrae

Class: Amino-acid degradation. Proteins placed by automatic annotation (unreviewed entries).

Sub-pathway: L-glutamate and succinate from L-arginine
Step 2 of 5: N-succinylarginine dihydrolase (EC 3.5.3.23). Genes: astB (G7Y85_11895, A0A6M2BSY4)
  N(2)-succinyl-L-arginine + 2 H2O + 2 H(+) = N(2)-succinyl-L-ornithine + 2 NH4(+) + CO2 [RHEA:19533]
Step 4 of 5: succinylglutamate-semialdehyde dehydrogenase (EC 1.2.1.71). Genes: astD (G7Y85_11920, A0A6M2BU11)
  N-succinyl-L-glutamate 5-semialdehyde + NAD(+) + H2O = N-succinyl-L-glutamate + NADH + 2 H(+) [RHEA:10812]
